Protein biosynthesis > translation initiation > Pre-Initiation Complex (PIC) module > eIF2 Met-tRNA binding factor activity > eIF2 Met-tRNA binding factor complex > eIF2-alpha component activity > regulatory protein (GCN20) of eIF2-alpha kinase activity
Oryza sativa Japonica Group, MapMan bin assignment (MapMan store resource 541)

Identifier: 17.3.1.2.1.1.4
Parent bin: Protein biosynthesis > translation initiation > Pre-Initiation Complex (PIC) module > eIF2 Met-tRNA binding factor activity > eIF2 Met-tRNA binding factor complex > eIF2-alpha component activity

Genes assigned to this bin (1):
- LOC9266599 (ABC transporter F family member 3)
